Acetyl-CoA biosynthesis in Peribacillus saganii

Class: Metabolic intermediate biosynthesis. Proteins placed by automatic annotation (unreviewed entries).

Sub-pathway: acetyl-CoA from acetate
Step 1 of 2: acetate kinase (EC 2.7.2.1). Genes: ackA (D0469_17805, A0A372LKI0)
  acetate + ATP = acetyl phosphate + ADP [RHEA:11352]
